One subsystem of AGORA2 Bordetella hinzii F582, a genome-scale metabolic model of Bordetella hinzii F582, version 2.01: 9 reactions and 31 genes.

1. acyl-CoA dehydrogenase (hexanoyl-CoA), EC 1.3.8.1
   H+ + trans-Hex-2-enoyl-CoA + NADH <=> Hexanoyl-CoA (n-C6:0CoA) + NAD+  (cytosol)
   Genes: Bordetella_hinzii_F582__.RAST.CDS.1757
   MetaNetX MNXR413

2. acetoin dehydrogenase complex, EC 2.3.1.190
   (R)-Acetoin + CoA + NAD+ <=> Acetaldehyde + Acetyl-CoA + H+ + NADH  (cytosol)
   Genes: unknown gene and Bordetella_hinzii_F582__.RAST.CDS.411 and Bordetella_hinzii_F582__.RAST.CDS.412 and unknown gene
   MetaNetX MNXR9077

3. (R)-3-Hydroxybutanoate:NAD+ oxidoreductase, EC 1.1.1.30
   (R)-3-hydroxybutyrate + NAD+ <=> Acetoacetate + H+ + NADH  (cytosol)
   Genes: Bordetella_hinzii_F582__.RAST.CDS.1074
   MetaNetX MNXR943

4. Hydroxymethylglutaryl-CoA lyase, EC 4.1.3.4
   Hydroxymethylglutaryl-CoA => Acetoacetate + Acetyl-CoA  (cytosol)
   Genes: Bordetella_hinzii_F582__.RAST.CDS.752 or Bordetella_hinzii_F582__.RAST.CDS.254 or Bordetella_hinzii_F582__.RAST.CDS.240 or Bordetella_hinzii_F582__.RAST.CDS.3748
   MetaNetX MNXR2984

5. malate decarboxylating oxidoreductase (decarboxylating), EC 1.1.1.83
   D-Malate + NAD+ => CO2 + NADH + Pyruvate  (cytosol)
   Genes: (Bordetella_hinzii_F582__.RAST.CDS.3756 or Bordetella_hinzii_F582__.RAST.CDS.2931) and (Bordetella_hinzii_F582__.RAST.CDS.3756 or Bordetella_hinzii_F582__.RAST.CDS.2931)
   MetaNetX MNXR3382

6. acetoacetyl-CoA reductase reversible
   Acetoacetyl-CoA + H+ + NADPH => (S)-3-hydroxybutanoyl-CoA(4-) + NADP+  (cytosol)
   Genes: Bordetella_hinzii_F582__.RAST.CDS.272 or Bordetella_hinzii_F582__.RAST.CDS.370

7. (S)-3-Hydroxybutanoyl-coa[c] 3-epimerase, EC 5.1.2.3
   (S)-3-hydroxybutanoyl-CoA(4-) <=> (R)-3-hydroxybutanoyl-CoA(4-)  (cytosol)
   Genes: Bordetella_hinzii_F582__.RAST.CDS.1243 or Bordetella_hinzii_F582__.RAST.CDS.2349
   MetaNetX MNXR6494

8. acyl-CoA dehydrogenase (butanoyl-CoA), EC 1.3.8.1
   crotonoyl-CoA(4-) + H+ + NADH <=> Butanoyl-CoA + NAD+  (cytosol)
   Genes: Bordetella_hinzii_F582__.RAST.CDS.1757 or (Bordetella_hinzii_F582__.RAST.CDS.4273 or Bordetella_hinzii_F582__.RAST.CDS.1245 or Bordetella_hinzii_F582__.RAST.CDS.595 or Bordetella_hinzii_F582__.RAST.CDS.1598 or Bordetella_hinzii_F582__.RAST.CDS.3749 or Bordetella_hinzii_F582__.RAST.CDS.751 or Bordetella_hinzii_F582__.RAST.CDS.860 or Bordetella_hinzii_F582__.RAST.CDS.4572 or Bordetella_hinzii_F582__.RAST.CDS.4529 or Bordetella_hinzii_F582__.RAST.CDS.2347 or Bordetella_hinzii_F582__.RAST.CDS.3828 or Bordetella_hinzii_F582__.RAST.CDS.1111 or Bordetella_hinzii_F582__.RAST.CDS.2482 or Bordetella_hinzii_F582__.RAST.CDS.2483 or Bordetella_hinzii_F582__.RAST.CDS.2629 or Bordetella_hinzii_F582__.RAST.CDS.1607 or Bordetella_hinzii_F582__.RAST.CDS.4110)
   MetaNetX MNXR410

9. acyl-CoA dehydrogenase (butanoyl-CoA)
   Butanoyl-CoA + FAD => crotonoyl-CoA(4-) + FADH2  (cytosol)
   Genes: Bordetella_hinzii_F582__.RAST.CDS.4529

Subsystem: Butanoate metabolism